Sulfur metabolism in Prunella fulvescens

Class: Energy metabolism. Proteins placed by automatic annotation (unreviewed entries).

Member: sulfite oxidase (EC 1.8.3.1). Genes: Suox (PRUFUL_R14140, A0A7L3A8C0)
  sulfite + O2 + H2O = sulfate + H2O2 [RHEA:24600]
